MapMan bin: RNA biosynthesis > RNA polymerase II-dependent transcription > transcription co-activation > MEDIATOR complex > other components > component *(MED25)
Species: Solanum tuberosum
Database: MapMan bin assignment (Mercator4 v7, UniTato)
Identifier: 14.3.4.5.5.1
Parent bin: RNA biosynthesis > RNA polymerase II-dependent transcription > transcription co-activation > MEDIATOR complex > other components

Genes assigned to this bin (2):
- Soltu.DM.12G014050
- Soltu.DM.05G002680
